MapMan bin: Vesicle trafficking > ER export trafficking > protein cargo receptor activities > P24 GPI-anchor protein cargo receptor complex > component p24-beta
Species: Vanilla planifolia
Database: MapMan bin assignment (PLAZA 5.0)
Identifier: 22.1.2.1.1
Parent bin: Vesicle trafficking > ER export trafficking > protein cargo receptor activities > P24 GPI-anchor protein cargo receptor complex

Genes assigned to this bin (3):
- HPP92_006996
- HPP92_007011
- HPP92_017647
